Reactions with no subsystem in Peptoniphilus asaccharolyticus DSM 20463
Subsystem of EMBL GEMs Peptoniphilus asaccharolyticus DSM 20463, a genome-scale metabolic model of Peptoniphilus asaccharolyticus DSM 20463. It holds 14 reactions and 12 genes.

- NADP+ + Butanol => Butanal + H+ + NADPH in the cytosol. Alcohol dehydrogenase (butanol) NADP depnedent (EC 1.1.1, 1.1.1.-, 1.1.1.1), encoded by WP_084231008.1.
- Glutaredoxin (oxidized) + 2 Reduced glutathione => Glutaredoxin (reduced) + Oxidized glutathione in the cytosol. Glutaredoxin reductase (EC 1.8.4.2), encoded by WP_040552788.1 or WP_084231117.1.
- 2 Reduced glutathione + S-Sulfo-L-cysteine <=> L-Cysteine + Oxidized glutathione + H+ + Sulfite in the cytosol. SCYSSL, no gene assigned.
- L-Cysteine + H+ + NADPH => L-Alanine + Hydrogen sulfide + NADP+ in the cytosol. Cysteine lyase (nadph), encoded by WP_084231626.1.
- 0.000215957 10-Formyltetrahydrofolate + 0.497466 L-Alanine + 0.000215957 S-Adenosyl-L-methionine + 0.286451 L-Arginine + 0.233442 L-Asparagine + 0.233442 L-Aspartate + 52.4155 ATP + 0.00504062 Calcium + 0.00504062 Chloride + 0.000557809 CoA + 9.68419e-05 Co2+ + 0.129292 CTP + 0.000686609 Cu2+ + 0.0886878 L-Cysteine + 0.0253397 DATP + 0.0261638 DCTP + 0.0261638 DGTP + 0.0253397 DTTP + 0.000215957 FAD + 0.00650293 Fe2+ + 0.00756142 Fe3+ + 0.254849 L-Glutamine + 0.254849 L-Glutamate + 0.59329 Glycine + 0.208303 GTP + 47.0666 H2O + 0.0917461 L-Histidine + 0.281354 L-Isoleucine + 0.189029 Potassium + 0.436303 L-Leucine + 0.332324 L-Lysine + 0.148832 L-Methionine + 0.00840103 Magnesium + 0.000215957 5,10-Methylenetetrahydrofolate + 0.000669178 Mn2+ + 9.68419e-05 Menaquinol 8 + 0.00177318 NAD+ + 0.000432883 NADP+ + 0.179414 L-Phenylalanine + 0.214074 L-Proline + 0.000215957 Pyridoxal 5'-phosphate + 0.000215957 Riboflavin + 0.208977 L-Serine + 0.004201 Sulfate + 0.000215957 5,6,7,8-Tetrahydrofolate + 0.000215957 Thiamine diphosphate + 0.245675 L-Threonine + 0.0550478 L-Tryptophan + 0.133541 L-Tyrosine + 0.0968419 Undecaprenyl-diphospho-N-acetylmuramoyl-(N-acetylglucosamine)-L-ala-D-glu-meso-2,6-diaminopimeloyl-D-ala-D-ala + 0.139553 UTP + 0.409798 L-Valine + 0.000330231 Zinc => 52.2462 ADP + 52.2462 H+ + 52.242 Phosphate + 0.749462 Diphosphate in the cytosol. Biomass reaction, no gene assigned.
- Acetoacetyl-CoA + H+ + NADH <=> NAD+ + S 3 Hydroxybutyryl CoA in the cytosol. 3 hydroxyacyl CoA dehydrogenase  acetoacetyl CoA, encoded by WP_084231647.1.
- S 3 Hydroxybutyryl CoA <=> Crotonoyl-CoA + H2O in the cytosol. 3 hydroxyacyl CoA dehydratase  3 hydroxybutanoyl CoA, no gene assigned.
- 5-Formamido-1-(5-phospho-D-ribosyl)imidazole-4-carboxamide => H2O + IMP in the cytosol. IMP cyclohydrolase (EC 3.5.4.10), encoded by WP_084230794.1.
- H+ + NADH + O2 => Hydrogen peroxide + NAD+ in the cytosol. NADH oxidase (EC 1.6.3.3), encoded by WP_084231021.1 and WP_084231022.1.
- 3-Phospho-D-glyceroyl phosphate + ADP <=> 3-Phospho-D-glycerate + ATP in the cytosol. Phosphoglycerate kinase, encoded by WP_084231579.1.
- 3-Phospho-D-glycerate <=> D-Glycerate 2-phosphate in the cytosol. Phosphoglycerate mutase (EC 5.4.2.12), encoded by WP_084231581.1.
- H+ + NADH + 2 NADP+ + Ferredoxin (reduced form 4:2) => NAD+ + 2 NADPH + Ferredoxin (oxidized form 4:2) in the cytosol. Ferredoxin : nadp reductase, encoded by WP_084231052.1.
- CoA + Pyruvate + Ferredoxin (oxidized form 4:2) <=> Acetyl-CoA + CO2 + H+ + Ferredoxin (reduced form 4:2) in the cytosol. Pyruvate synthase, encoded by WP_084230227.1.
- Acetoacetyl-CoA + Acetyl-CoA + H2O => CoA + H+ + Hydroxymethylglutaryl CoA in the cytosol. Hydroxymethylglutaryl CoA synthase (ir) (EC 2.3.3.10), no gene assigned.

Genes: WP_084231008.1, WP_084231626.1, WP_084231052.1, WP_040552788.1, WP_084231117.1, WP_084231647.1, WP_084230794.1, WP_084231021.1, WP_084231022.1, WP_084231579.1, WP_084231581.1, WP_084230227.1